DOF2.4 targets
Arabidopsis thaliana, PlantRegMap

Transcription factor gene: AT2G37590

Targets with a motif in open or footprinted chromatin (997):
ABCB15, ABCB6, ABCI10, ABI1, ACBP2, ACHT5, ACS10, ADF6, AGL6, AGL65, AGP11, AGP18, AGP22, AGP9, AIL7, ALC, ALDH10A8, ALMT9, ANNAT3, AP2, APD2, ARF4, ASP1, AT-HSFB2B, AT1G01800,
AT1G02320, AT1G02620, AT1G02890, AT1G03260, AT1G03270, AT1G03730, AT1G05870, AT1G06050, AT1G06060, AT1G06650, AT1G07160, AT1G07170, AT1G08040, AT1G08110, AT1G08400, AT1G08410, AT1G08890, AT1G09176, AT1G09460, AT1G09645, AT1G09660, AT1G11010, AT1G11020, AT1G11960, AT1G11970,
AT1G12120, AT1G12775, AT1G13380, AT1G13520, AT1G13930, AT1G14200, AT1G14205, AT1G14460, AT1G15370, AT1G15840, AT1G16000, AT1G16840, AT1G17744, AT1G18415, AT1G18440, AT1G18745, AT1G19060, AT1G19710, AT1G20170, AT1G20180, AT1G20500, AT1G20800, AT1G20810, AT1G21090, AT1G21550,
AT1G21560, AT1G22180, AT1G22830, AT1G23000, AT1G24265, AT1G24510, AT1G26771, AT1G26850, AT1G27200, AT1G27520, AT1G28000, AT1G28120, AT1G28190, AT1G29357, AT1G29980, AT1G30070, AT1G31040, AT1G31130, AT1G31772, AT1G32470, AT1G33700, AT1G34010, AT1G34470, AT1G35255, AT1G35435,
AT1G35490, AT1G43000, AT1G45160, AT1G45165, AT1G47610, AT1G47970, AT1G48080, AT1G48090, AT1G48170, AT1G48200, AT1G48745, AT1G49050, AT1G49170, AT1G49840, AT1G49850, AT1G49980, AT1G50390, AT1G50400, AT1G50570, AT1G50890, AT1G50930, AT1G51200, AT1G51340, AT1G52300, AT1G52320,
AT1G52565, AT1G53040, AT1G53210, AT1G54460, AT1G54730, AT1G56230, AT1G60560, AT1G60570, AT1G62030, AT1G62870, AT1G63300, AT1G63420, AT1G63810, AT1G63820, AT1G63830, AT1G63855, AT1G63880, AT1G64300, AT1G64610, AT1G66890, AT1G67460, AT1G67470, AT1G67530, AT1G67785, AT1G67792,
AT1G67850, AT1G68430, AT1G68500, AT1G68820, AT1G68860, AT1G69360, AT1G69760, AT1G69790, AT1G69980, AT1G70590, AT1G70740, AT1G71410, AT1G71695, AT1G72070, AT1G72160, AT1G72170, AT1G73200, AT1G73480, AT1G74860, AT1G74990, AT1G75060, AT1G75740, AT1G75810, AT1G76660, AT1G76770,
AT1G77060, AT1G77460, AT1G77670, AT1G77680, AT1G77890, AT1G78110, AT1G78880, AT1G78882, AT1G78915, AT1G79390, AT1G79980, AT1G79990, AT1G80640, AT1G80910, AT1G80980, AT2G01130, AT2G03640, AT2G04795, AT2G05518, AT2G05760, AT2G10940, AT2G14045, AT2G14850, AT2G14870, AT2G14880,
AT2G15830, AT2G16240, AT2G16245, AT2G16460, AT2G16790, AT2G16800, AT2G17060, AT2G17990, AT2G18400, AT2G18410, AT2G18670, AT2G18740, AT2G18910, AT2G19080, AT2G19180, AT2G19582, AT2G19700, AT2G19710, AT2G20280, AT2G20390, AT2G20480, AT2G20830, AT2G21235, AT2G21580, AT2G21640,
AT2G24140, AT2G24440, AT2G24545, AT2G24550, AT2G24990, AT2G25310, AT2G25430, AT2G25590, AT2G26200, AT2G26920, AT2G30160, AT2G30960, AT2G32785, AT2G32840, AT2G32905, AT2G33360, AT2G33435, AT2G33620, AT2G34140, AT2G35080, AT2G35090, AT2G36090, AT2G36290, AT2G36550, AT2G36835,
AT2G37520, AT2G37530, AT2G38000, AT2G38365, AT2G38660, AT2G38690, AT2G38695, AT2G39170, AT2G40120, AT2G40520, AT2G41190, AT2G41250, AT2G41710, AT2G41960, AT2G43110, AT2G43120, AT2G43300, AT2G43310, AT2G44070, AT2G44210, AT2G44430, AT2G45630, AT2G46150, AT2G46200, AT2G46308,
AT2G46780, AT2G47250, AT2G47890, AT2G48000, AT3G01350, AT3G01490, AT3G01660, AT3G02290, AT3G02330, AT3G02340, AT3G02360, AT3G02820, AT3G02880, AT3G03240, AT3G04040, AT3G05150, AT3G05525, AT3G06142, AT3G06200, AT3G06440, AT3G07110, AT3G07115, AT3G07190, AT3G07500, AT3G07700,
AT3G07730, AT3G07870, AT3G09010, AT3G09035, AT3G09670, AT3G10526, AT3G10930, AT3G13180, AT3G13190, AT3G13275, AT3G13277, AT3G13440, AT3G13650, AT3G14280, AT3G14830, AT3G14855, AT3G14910, AT3G15300, AT3G15800, AT3G16930, AT3G17580, AT3G17710, AT3G17800, AT3G18640, AT3G18773,
AT3G18940, AT3G19020, AT3G19030, AT3G19895, AT3G20898, AT3G21215, AT3G21351, AT3G22540, AT3G22550, AT3G22720, AT3G22723, AT3G23170, AT3G23300, AT3G23390, AT3G24100, AT3G24610, AT3G25870, AT3G26445, AT3G26470, AT3G27025, AT3G27330, AT3G27340, AT3G27845, AT3G29000, AT3G29033,
AT3G30460, AT3G43230, AT3G44160, AT3G45820, AT3G45830, AT3G47250, AT3G48390, AT3G48460, AT3G49142, AT3G49900, AT3G51110, AT3G52240, AT3G52250, AT3G52470, AT3G52520, AT3G52610, AT3G52900, AT3G54150, AT3G54160, AT3G54790, AT3G56760, AT3G59110, AT3G59350, AT3G59730, AT3G59890,
AT3G59910, AT3G60320, AT3G62940, AT3G63070, AT3G63233, AT4G00940, AT4G02425, AT4G03030, AT4G05490, AT4G08210, AT4G09965, AT4G09970, AT4G11810, AT4G12050, AT4G12710, AT4G13530, AT4G14250, AT4G14620, AT4G14622, AT4G14900, AT4G15010, AT4G15020, AT4G15140, AT4G15160, AT4G15450,
AT4G15790, AT4G16442, AT4G17565, AT4G19010, AT4G19180, AT4G19360, AT4G21215, AT4G21920, AT4G23530, AT4G23670, AT4G24130, AT4G24590, AT4G24610, AT4G24750, AT4G24820, AT4G25920, AT4G26020, AT4G26460, AT4G26470, AT4G27560, AT4G28080, AT4G29680, AT4G30830, AT4G31000, AT4G32140,
AT4G32330, AT4G32350, AT4G32360, AT4G32600, AT4G33070, AT4G33440, AT4G34600, AT4G34930, AT4G35070, AT4G35295, AT4G35500, AT4G35905, AT4G36520, AT4G36860, AT4G37030, AT4G37110, AT4G37220, AT4G37550, AT4G38401, AT4G39900, AT5G01090, AT5G01460, AT5G01720, AT5G02330, AT5G02420,
AT5G02502, AT5G02505, AT5G02580, AT5G02830, AT5G03380, AT5G03450, AT5G03452, AT5G03700, AT5G03980, AT5G03990, AT5G04045, AT5G04250, AT5G05365, AT5G05510, AT5G05520, AT5G05985, AT5G06190, AT5G07360, AT5G08630, AT5G08750, AT5G09445, AT5G09630, AT5G10190, AT5G10210, AT5G10740,
AT5G10745, AT5G10970, AT5G11580, AT5G11970, AT5G12010, AT5G12150, AT5G12400, AT5G12420, AT5G12890, AT5G14105, AT5G14210, AT5G14370, AT5G15500, AT5G15510, AT5G15815, AT5G15820, AT5G15870, AT5G16450, AT5G16590, AT5G17850, AT5G18450, AT5G18490, AT5G18590, AT5G18610, AT5G18700,
AT5G18710, AT5G19510, AT5G20120, AT5G20370, AT5G21960, AT5G22210, AT5G22850, AT5G23280, AT5G23405, AT5G23610, AT5G24130, AT5G24870, AT5G25040, AT5G25240, AT5G25280, AT5G25510, AT5G25520, AT5G25580, AT5G25790, AT5G26990, AT5G35460, AT5G35690, AT5G36230, AT5G37310, AT5G37380,
AT5G38155, AT5G38160, AT5G38310, AT5G38344, AT5G38510, AT5G38640, AT5G39890, AT5G40190, AT5G40250, AT5G40860, AT5G41060, AT5G41100, AT5G41110, AT5G41380, AT5G41620, AT5G42200, AT5G42310, AT5G42360, AT5G42470, AT5G42940, AT5G43660, AT5G43910, AT5G44720, AT5G45030, AT5G45440,
AT5G46150, AT5G48460, AT5G48500, AT5G49015, AT5G49060, AT5G49152, AT5G49220, AT5G49448, AT5G50230, AT5G50780, AT5G51340, AT5G51390, AT5G52882, AT5G52901, AT5G53144, AT5G53750, AT5G53960, AT5G55180, AT5G55860, AT5G56460, AT5G56880, AT5G57150, AT5G57210, AT5G57330, AT5G58030,
AT5G59020, AT5G59700, AT5G61190, AT5G61290, AT5G61390, AT5G61400, AT5G61412, AT5G61570, AT5G62150, AT5G63640, AT5G63952, AT5G64220, AT5G64430, AT5G65000, AT5G65005, AT5G65130, AT5G65180, AT5G65205, AT5G65480, AT5G65650, AT5G65860, AT5G65990, AT5G66070, AT5G66820, AT5G67488,
ATBETAFRUCT4, ATE1, ATG18G, ATG8F, ATG8H, ATH1, ATHM2, ATSK12, ATX1, AUG7, BAG2, BAS1, BBX15, BCP1, bHLH115, BKI1, BMY3, BPA1, BPM2, BRCA2B, BRH1, BRM, BRXL4, BXL1, bZIP1,
bZIP52, BZO2H3, CAD5, CAM4, CAP1, CARB, CASP4, CAT6, CAX4, CB5-C, CBL3, CBSX6, CCR1, CDC25, CDC48, CDF2, CDI, CDKB2;2, CES101, CEV1, CHR24, CIA2, CID10, CID12, CIL,
CIPK23, CKB2, CLE12, CLE18, CLE41, CLS, CMT2, CNGC18, CNGC8, COBL7, CPUORF7, CR4, CRCK2, CRD1, CRF3, CRF4, CRF5, CRF7, CRK19, CRK2, CRK3, CRLK1, CSDP1, CSLA02, CSLA14,
CSN5A, CW14, CXE12, CXE5, CYP51G1, CYP705A12, CYP705A21, CYP706A6, CYP714A2, CYP71B19, CYP71B28, CYP72A7, DAL1, DBP1, DEG9, DELTA-VPE, DFB, DFC, DHDPS2, DIP2, DML2, DMS11, DPE2, DREB19, DSEL,
DUF6, EB1a, EBS, ECA2, ECIP1, EDL2, EHD1, EIF2 BETA, EIF2 GAMMA, ELF3, EMB1080, EMB1135, emb2731, EMB2754, EMB2768, EMB3006, EMB3120, ENDO3, ENODL17, ENODL19, ENODL4, ENODL8, EPS1, ERF-1, ERMO2,
ESB1, EX2, EXLA2, EXO70H7, EXPA15, EXPA9, FAB1A, FBP, FBS1, FBS4, FH6, FIB4, FIP1[V], FLA17, FLD, FRS4, FZR2, G-TMT, GALS1, GAMMA-TIP, GATA26, GATA6, GATL4, GAUT7, GB1,
GDC1, GDU4, GEX2, GH9A1, GLYI7, GLYI8, GR-RBP6, GRF1, GRF6, GRL, GSL05, GSL8, GT18, GTE2, GUS3, H2AXA, HAB1, HAP13, HAT3.1, HDA2, HDG1, HDG10, hemf2, HEXO3, HOL2,
HSC70-1, HSFC1, Hsp70-15, HTA13, HUA2, HVA22H, I-2, IAGLU, IDD14, IDL1, IGMT4, IPK2a, iqd2, IQD23, IQD6, J3, JAL33, JAZ10, JAZ3, JAZ8, JMJD5, KICP-02, LACS6, LBD21, LCB1,
LCL1, LCR68, LECRKA4.2, LGO, LLG3, LOH2, LOS4, LTI78, LUL4, MAF4, MAKR6, MAP3KA, MAPKKK5, MBR2, MCM8, MEE44, MEE59, MEF3, MEMB11, MES16, MGT1, MGT10, MIR167c, MIR173, MIR397a,
MKK5, MNS2, MSI2, MYB3R-4, MYB51, MYB6, NAC053, NAC080, NADP-ME2, NAI2, NAP1;3, NAT12, NCED5, NET1A, NFD3, NFXL2, NHL3, NIP4;1, NOV, NPC4, NRP1, NRPB3, NRPD1A, NRPD4, NUDT7,
NUP1, OHP, OPT3, OPT5, PAD1, PAP18, PBP1, PDE345, PEPC1, PETE1, PEX11C, PFA-DSP1, Phox4, PHT4;2, PHV, PIP1C, PIRL1, PK1B, PLAT2, PLC9, PMI15, PMZ, PPAN, PPC2, PRA1.A2,
PRA1.B4, PREP1, PUM4, QS, QUA1, QUA3, QUL2, QWRF2, RAB18, RAC10, RAC6, RAD51C, RAN1, RAV2, RBL2, RBP47C, RDUF1, RER1B, REV, RGF7, RGP2, RKF3, RLK902, RLP31, RLP44,
RLP7, RPK1, RPL12-C, RPT1A, RPT4A, RPT6A, RTFL10, RTFL12, RTFL14, RUS2, SAP18, SAP5, SAT32, SBE2.2, SCAB1, SCL30, SCO3, SCPL19, SCPL51, SCRL22, SCY1, SDH8, SEC8, SERAT2;2, SETH5,
SGF29b, SGR9, SGS3, SIB1, SIR, SKP1, SKU5, SLAH2, SLD2, SLP3, SMO2-1, SMP2, SNAP33, SOG1, SPA4, SPDS1, SPX1, SR34b, SRO3, ST2B, SUO, SWI3A, SYP111, SYP41, TAFII15,
TAP38, TBL32, TCP20, TFL2, THO2, TKI1, TOM22-V, TOM3, TPPH, TPR2, TPR3, TPS11, TRM15, TRM22, TRM25, TRN1, TSD2, TTL4, TTN10, TUB7, TY1, UBC13, UBC3, UBP15, UBQ10,
UBQ4, ULP1D, UNE1, UNE2, UPL5, VAMP721, VAMP724, VEL1, VOZ1, VP2, VPS9B, VTE5, WEB1, WRKY31, WRKY41, WRKY8, XPB2, XTH7, XYL4, YSL8, ZAT, ZFHD1
